ADP-L-glycero-beta-D-manno-heptose biosynthesis in Komagataeibacter saccharivorans

Class: Nucleotide-sugar biosynthesis. Proteins placed by automatic annotation (unreviewed entries).

Sub-pathway: ADP-L-glycero-beta-D-manno-heptose from D-glycero-beta-D-manno-heptose 7-phosphate
Step 3 of 4: D-glycero-beta-D-manno-heptose 1-phosphate adenylyltransferase (EC 2.7.7.70); D-glycero-beta-D-manno-heptose-7-phosphate kinase (EC 2.7.1.167). Genes: hldE (CD178_00896, A0A347WA03)
  D-glycero-beta-D-manno-heptose 1-phosphate + ATP + H(+) = ADP-D-glycero-beta-D-manno-heptose + diphosphate [RHEA:27465]
  D-glycero-beta-D-manno-heptose 7-phosphate + ATP = D-glycero-beta-D-manno-heptose 1,7-bisphosphate + ADP + H(+) [RHEA:27473]
